EMBL GEMs Beijerinckia mobilis UQM 1969: Pyruvate metabolism
Organism: Beijerinckia mobilis UQM 1969
12 reactions and 10 genes.
The model file names no subsystems; reactions are grouped by the subsystem or pathway that their identifiers have in BiGG, VMH, KEGG or MetaCyc, so a group may be only a fragment of its pathway.

reaction | equation | compartment | EC | gene rule | PMID
Acetate kinase | Acetate + ATP ⇌ Acetyl phosphate + ADP | cytosol | 2.7.2.15 | WP_034994017.1 | -
Phosphotransacetylase | Acetyl-CoA + Phosphate ⇌ Acetyl phosphate + Coenzyme A | cytosol | 2.3.1.8 | WP_034994020.1 | -
Acetyl-CoA synthetase | Acetate + ATP + Coenzyme A → Acetyl-CoA + AMP + Diphosphate | cytosol | 6.2.1.1 | WP_034999697.1 | -
Acetaldehyde dehydrogenase (acetylating) | Acetaldehyde + Coenzyme A + Nicotinamide adenine dinucleotide ⇌ Acetyl-CoA + H+ + Nicotinamide adenine dinucleotide - reduced | cytosol | 1.2.1.10 | WP_034998928.1 | -
Succinyl-CoA:acetate CoA transferase | Acetate + Succinyl-CoA ⇌ Acetyl-CoA + Succinate | cytosol | 2.8.3.18 | WP_034993495.1 | -
Aldose reductase (acetol) | Acetol + H+ + Nicotinamide adenine dinucleotide phosphate - reduced → (S)-Propane-1,2-diol + Nicotinamide adenine dinucleotide phosphate | cytosol | - | - | -
D-Lactaldehyde NAD+ oxidoreductase (glutathione-formylating) | Reduced glutathione + D-Lactaldehyde + Nicotinamide adenine dinucleotide ⇌ H+ + (R)-S-Lactoylglutathione + Nicotinamide adenine dinucleotide - reduced | cytosol | - | WP_034996346.1 | -
D-lactate dehydrogenase | D-Lactate + Nicotinamide adenine dinucleotide ⇌ H+ + Nicotinamide adenine dinucleotide - reduced + Pyruvate | cytosol | 1.1.1.28 | WP_084705036.1 | -
Pyruvate decarboxylase | H+ + Pyruvate → Acetaldehyde + CO2 | cytosol | 4.1.1.1 | WP_034996756.1 | -
Alcohol dehydrogenase  reverse rxn  acetaldehyde   ethanol | Acetaldehyde + H+ + Nicotinamide adenine dinucleotide - reduced → Ethanol + Nicotinamide adenine dinucleotide | cytosol | 1.1.1.71 | WP_034992781.1 | -
Alcohol dehydrogenase (ethanol) | Ethanol + Nicotinamide adenine dinucleotide ⇌ Acetaldehyde + H+ + Nicotinamide adenine dinucleotide - reduced | cytosol | 1.1.1.71 | WP_034992781.1 or WP_034996346.1 | -
Oxaloacetate decarboxylase | H+ + Oxaloacetate → CO2 + Pyruvate | cytosol | 4.1.1.3 | WP_034999265.1 | -

Genes: WP_034998928.1, WP_034994017.1, WP_034999697.1, WP_034992781.1, WP_034996346.1, WP_084705036.1, WP_034999265.1, WP_034994020.1, WP_034996756.1, WP_034993495.1